# Cell cycle organisation > organelle division > plastid division > FtsZ prokaryotic-tubulin filaments

Organism: Zostera marina
Source: MapMan bin assignment (PLAZA 5.0)

Cell cycle organisation > organelle division > plastid division > FtsZ prokaryotic-tubulin filaments > component FtsZ1 (1):
- Zosma03g08880

Cell cycle organisation > organelle division > plastid division > FtsZ prokaryotic-tubulin filaments > component FtsZ2 (1):
- Zosma04g24210

Identifier: 13.6.1.1
Parent bin: Cell cycle organisation > organelle division > plastid division
Child terms with annotated genes: Cell cycle organisation > organelle division > plastid division > FtsZ prokaryotic-tubulin filaments > component FtsZ1 (1); Cell cycle organisation > organelle division > plastid division > FtsZ prokaryotic-tubulin filaments > component FtsZ2 (1)
